Organism: Mesitornis unicolor. Proteins placed by automatic annotation (unreviewed entries).

Other members. Genes: N332_05282 (A0A091QS97)

Pathway: tetrahydrobiopterin biosynthesis (cofactor biosynthesis) in Mesitornis unicolor.
